Organism: Solibaculum mannosilyticum. Proteins placed by automatic annotation (unreviewed entries).

Sub-pathway: UDP-N-acetyl-alpha-D-glucosamine from N-acetyl-alpha-D-glucosamine 1-phosphate
Step 1 of 1: UDP-N-acetylglucosamine diphosphorylase (EC 2.7.7.23); glucosamine-1-phosphate N-acetyltransferase (EC 2.3.1.157). Genes: glmU (C12CBH8_01160, A0A7M3W2R6)
  N-acetyl-alpha-D-glucosamine 1-phosphate + UTP + H(+) = UDP-N-acetyl-alpha-D-glucosamine + diphosphate [RHEA:13509]
  alpha-D-glucosamine 1-phosphate + acetyl-CoA = N-acetyl-alpha-D-glucosamine 1-phosphate + CoA + H(+) [RHEA:13725]

Pathway: UDP-N-acetyl-alpha-D-glucosamine biosynthesis (nucleotide-sugar biosynthesis) in Solibaculum mannosilyticum.
